# ATP-dependent chromatin remodeling - Candida tropicalis
KEGG pathway ctp03082
Organism: Candida tropicalis (Eukaryotes > Fungi > Ascomycetes > Pichiomycetes)
Genes are placed on KEGG's reference pathway by orthology. The organism may not use every step.
Class: Genetic Information Processing > Chromosome

[Genes]
- CTRG_02230: chromatin remodelling complex ATPase chain ISW1 [K11654; EC 5.6.2.-]
- CTRG_03994: chromatin remodelling complex ATPase chain ISW1 [K11654; EC 5.6.2.-]
- CTRG_01115: predicted protein [K02326; EC 2.7.7.7]
- CTRG_03722: hypothetical protein [K10752]
- CTRG_05189: conserved hypothetical protein [K10752]
- CTRG_01561: conserved hypothetical protein [K10752]
- CTRG_05635: histone deacetylase RPD3 [K06067; EC 3.5.1.98]
- CTRG_00823: histone deacetylase RPD3 [K06067; EC 3.5.1.98]
- CTRG_02318: hypothetical protein [K11648]
- CTRG_00522: hypothetical protein [K11665; EC 5.6.2.-]
- CTRG_03807: conserved hypothetical protein [K11667]
- CTRG_06033: conserved hypothetical protein [K05610; EC 3.4.19.12]
- CTRG_03773: hypothetical protein [K04499; EC 5.6.2.4]
- CTRG_05116: hypothetical protein [K11338; EC 5.6.2.3]
- CTRG_00382: conserved hypothetical protein [K11672]
- CTRG_04468: conserved hypothetical protein [K11673]
- CTRG_01439: conserved hypothetical protein [K11675]
- CTRG_01945: predicted protein [K11676]
- CTRG_01574: transcription initiation factor TFIID subunit 14 [K03140]
- CTRG_02198: conserved hypothetical protein [K11680]
- CTRG_02107: conserved hypothetical protein [K11400]
- CTRG_01699: hypothetical protein [K11661; EC 5.6.2.-]
- CTRG_01033: conserved hypothetical protein [K11324]
- CTRG_06230: conserved hypothetical protein [K11341]
- CTRG_02882: conserved hypothetical protein [K11664]
- CTRG_04741: histone H2A.1 [K11251]
- CTRG_00449: histone H2A variant [K11251]
- CTRG_02625: histone H2A.1 [K11251]
- CTRG_03327: conserved hypothetical protein [K11662]
- CTRG_00034: conserved hypothetical protein [K11663]
- CTRG_02826: conserved hypothetical protein [K08874]
- CTRG_02827: conserved hypothetical protein [K08874]
- CTRG_01820: predicted protein [K11339]
- CTRG_01074: conserved hypothetical protein [K11322]
- CTRG_03164: conserved hypothetical protein [K11344]
- CTRG_06195: histone acetyltransferase ESA1 [K11304; EC 2.3.1.48]
